Nucleotide metabolism > pyrimidines > salvage pathway > uridine/cytidine kinase (UCK)
Coffea canephora, MapMan bin assignment (PLAZA 5.0)

Identifier: 6.2.2.1
Parent bin: Nucleotide metabolism > pyrimidines > salvage pathway

Genes assigned to this bin (4):
Cc07_g00700 Cc07_g00710 Cc07_g00070 Cc05_g15420
